MapMan bin: Multi-process regulation > Programmed Cell Death (PCD) system
Species: Magnolia biondii
Database: MapMan bin assignment (PLAZA 5.0)
Identifier: 27.2
Parent bin: Multi-process regulation
Child terms with annotated genes: Multi-process regulation > Programmed Cell Death (PCD) system > PCD regulatory protein (LSD/LOL) (2); Multi-process regulation > Programmed Cell Death (PCD) system > PCD regulatory factor (ILP) (1); Multi-process regulation > Programmed Cell Death (PCD) system > PCD regulatory protein (CAD1) (4); Multi-process regulation > Programmed Cell Death (PCD) system > PCD regulatory protein (NSL1) (1); Multi-process regulation > Programmed Cell Death (PCD) system > LSD-interacting PCD regulatory protein (GILP) (1); Multi-process regulation > Programmed Cell Death (PCD) system > vacuole-mediated cell death (8); Multi-process regulation > Programmed Cell Death (PCD) system > PCD suppressor (BON) (2); Multi-process regulation > Programmed Cell Death (PCD) system > BON-interacting PCD co-suppressor (BAP) (6); Multi-process regulation > Programmed Cell Death (PCD) system > PCD suppressor protein kinase (ADI3) (1); Multi-process regulation > Programmed Cell Death (PCD) system > PCD regulatory factor (PDCD5) (1); Multi-process regulation > Programmed Cell Death (PCD) system > CPR5-CKI signalling pathway (1)

Multi-process regulation > Programmed Cell Death (PCD) system > PCD regulatory protein (LSD/LOL) (2):
MBI04_g22950_MAGBIO, MBI18_g28207_MAGBIO

Multi-process regulation > Programmed Cell Death (PCD) system > PCD regulatory factor (ILP) (1):
MBI18_g11225_MAGBIO

Multi-process regulation > Programmed Cell Death (PCD) system > PCD regulatory protein (CAD1) (4):
- MBI13_g24907_MAGBIO
- MBI06_g08522_MAGBIO
- MBI19_g09390_MAGBIO
- MBI15_g08966_MAGBIO

Multi-process regulation > Programmed Cell Death (PCD) system > PCD regulatory protein (NSL1) (1):
- MBI07_g30171_MAGBIO

Multi-process regulation > Programmed Cell Death (PCD) system > LSD-interacting PCD regulatory protein (GILP) (1):
- MBI07_g37483_MAGBIO

Multi-process regulation > Programmed Cell Death (PCD) system > vacuole-mediated cell death (8):
MBI01_g16585_MAGBIO MBI18_g37375_MAGBIO MBI02_g35749_MAGBIO MBI12_g24112_MAGBIO MBI04_g31203_MAGBIO MBI04_g20750_MAGBIO MBI04_g06211_MAGBIO MBI01_g32423_MAGBIO

Multi-process regulation > Programmed Cell Death (PCD) system > PCD suppressor (BON) (2):
MBI10_g42607_MAGBIO, MBI18_g04708_MAGBIO

Multi-process regulation > Programmed Cell Death (PCD) system > BON-interacting PCD co-suppressor (BAP) (6):
MBI04_g04725_MAGBIO MBI04_g33641_MAGBIO MBI12_g47231_MAGBIO MBI12_g42336_MAGBIO MBI12_g33658_MAGBIO MBI12_g33479_MAGBIO

Multi-process regulation > Programmed Cell Death (PCD) system > PCD suppressor protein kinase (ADI3) (1):
- MBI04_g41762_MAGBIO

Multi-process regulation > Programmed Cell Death (PCD) system > PCD regulatory factor (PDCD5) (1):
- MBI07_g07833_MAGBIO

Multi-process regulation > Programmed Cell Death (PCD) system > CPR5-CKI signalling pathway (1):
- MBI03_g11138_MAGBIO
